Peptidoglycan biosynthesis in Natronincola peptidivorans

Class: Cell wall biogenesis. Proteins placed by automatic annotation (unreviewed entries).

Member: D-alanine--D-alanine ligase (EC 6.3.2.4). Genes: ddl (SAMN05660297_00951, A0A1I0AKJ3)
  2 D-alanine + ATP = D-alanyl-D-alanine + ADP + phosphate + H(+) [RHEA:11224]
Member: UDP-N-acetylmuramate dehydrogenase (EC 1.3.1.98). Genes: murB (SAMN05660297_02521, A0A1I0EQJ5)
  UDP-N-acetyl-alpha-D-muramate + NADP(+) = UDP-N-acetyl-3-O-(1-carboxyvinyl)-alpha-D-glucosamine + NADPH + H(+) [RHEA:12248]
Member: glutamate racemase (EC 5.1.1.3). Genes: murI (SAMN05660297_03110, A0A1I0G9H5)
  L-glutamate = D-glutamate [RHEA:12813]
Member: UDP-N-acetylmuramoyl-L-alanine--D-glutamate ligase (EC 6.3.2.9). Genes: murD (SAMN05660297_00073, A0A1H9Y6W3)
  UDP-N-acetyl-alpha-D-muramoyl-L-alanine + D-glutamate + ATP = UDP-N-acetyl-alpha-D-muramoyl-L-alanyl-D-glutamate + ADP + phosphate + H(+) [RHEA:16429]
Member: UDP-N-acetylglucosamine 1-carboxyvinyltransferase (EC 2.5.1.7). Genes: murA (SAMN05660297_00076, A0A1H9Y7A2), murA (SAMN05660297_00662, A0A1H9ZPA3), murA (SAMN05660297_01197, A0A1I0B3N7)
  phosphoenolpyruvate + UDP-N-acetyl-alpha-D-glucosamine = UDP-N-acetyl-3-O-(1-carboxyvinyl)-alpha-D-glucosamine + phosphate [RHEA:18681]
Member: UDP-N-acetylmuramate--L-alanine ligase (EC 6.3.2.8). Genes: murC (SAMN05660297_01752, A0A1I0CSY9)
  UDP-N-acetyl-alpha-D-muramate + L-alanine + ATP = UDP-N-acetyl-alpha-D-muramoyl-L-alanine + ADP + phosphate + H(+) [RHEA:23372]
Member: UDP-N-acetylmuramoyl-L-alanyl-D-glutamate--2,6-diaminopimelate ligase (EC 6.3.2.13). Genes: murE (SAMN05660297_00070, A0A1H9Y856)
  UDP-N-acetyl-alpha-D-muramoyl-L-alanyl-D-glutamate + meso-2,6-diaminopimelate + ATP = UDP-N-acetyl-alpha-D-muramoyl-L-alanyl-gamma-D-glutamyl-meso-2,6-diaminopimelate + ADP + phosphate + H(+) [RHEA:23676]
Member: peptidoglycan glycosyltransferase (EC 2.4.99.28). Genes: SAMN05660297_00525 (A0A1H9Z2W2), SAMN05660297_02716 (A0A1I0FAW8), rodA (SAMN05660297_03119, A0A1I0GCC1)
  [GlcNAc-(1->4)-Mur2Ac(oyl-L-Ala-gamma-D-Glu-L-Lys-D-Ala-D-Ala)](n)-di-trans,octa-cis-undecaprenyl diphosphate + beta-D-GlcNAc-(1->4)-Mur2Ac(oyl-L-Ala-gamma-D-Glu-L-Lys-D-Ala-D-Ala)-di-trans,octa-cis-undecaprenyl diphosphate = [GlcNAc-(1->4)-Mur2Ac(oyl-L-Ala-gamma-D-Glu-L-Lys-D-Ala-D-Ala)](n+1)-di-trans,octa-cis-undecaprenyl diphosphate + di-trans,octa-cis-undecaprenyl diphosphate + H(+) [RHEA:23708]
Member: UDP-N-acetylmuramoyl-tripeptide--D-alanyl-D-alanine ligase (EC 6.3.2.10). Genes: murF (SAMN05660297_00071, A0A1H9Y876)
  D-alanyl-D-alanine + UDP-N-acetyl-alpha-D-muramoyl-L-alanyl-gamma-D-glutamyl-meso-2,6-diaminopimelate + ATP = UDP-N-acetyl-alpha-D-muramoyl-L-alanyl-gamma-D-glutamyl-meso-2,6-diaminopimeloyl-D-alanyl-D-alanine + ADP + phosphate + H(+) [RHEA:28374]
Member: phospho-N-acetylmuramoyl-pentapeptide-transferase (EC 2.7.8.13). Genes: mraY (SAMN05660297_00072, A0A1H9Y762)
  UDP-N-acetyl-alpha-D-muramoyl-L-alanyl-gamma-D-glutamyl-meso-2,6-diaminopimeloyl-D-alanyl-D-alanine + di-trans,octa-cis-undecaprenyl phosphate = di-trans,octa-cis-undecaprenyl diphospho-N-acetyl-alpha-D-muramoyl-L-alanyl-D-glutamyl-meso-2,6-diaminopimeloyl-D-alanyl-D-alanine + UMP [RHEA:28386]
Member: undecaprenyldiphospho-muramoylpentapeptide beta-N-acetylglucosaminyltransferase (EC 2.4.1.227). Genes: murG (SAMN05660297_00075, A0A1H9Y703)
  di-trans,octa-cis-undecaprenyl diphospho-N-acetyl-alpha-D-muramoyl-L-alanyl-D-glutamyl-meso-2,6-diaminopimeloyl-D-alanyl-D-alanine + UDP-N-acetyl-alpha-D-glucosamine = di-trans,octa-cis-undecaprenyl diphospho-[N-acetyl-alpha-D-glucosaminyl-(1->4)]-N-acetyl-alpha-D-muramoyl-L-alanyl-D-glutamyl-meso-2,6-diaminopimeloyl-D-alanyl-D-alanine + UDP + H(+) [RHEA:31227]
Other members. Genes: murE (SAMN05660297_00296, A0A1H9YLR0), SAMN05660297_00300 (A0A1H9YLR7), SAMN05660297_00308 (A0A1H9YMC5), SAMN05660297_00467 (A0A1H9YY53), SAMN05660297_01855 (A0A1I0D4C6), SAMN05660297_02190 (A0A1I0DZA3), SAMN05660297_02615 (A0A1I0EY71), SAMN05660297_02651 (A0A1I0F2Q2), SAMN05660297_02891 (A0A1I0FNP9), SAMN05660297_03009 (A0A1I0G2F1)
